Organism: Pedobacter rhizosphaerae. Proteins placed by automatic annotation (unreviewed entries).

Sub-pathway: L-histidine from 5-phospho-alpha-D-ribose 1-diphosphate
Step 1 of 9: ATP phosphoribosyltransferase (EC 2.4.2.17). Genes: hisG (SAMN04488023_106157, A0A1H9MUH0)
  1-(5-phospho-beta-D-ribosyl)-ATP + diphosphate = 5-phospho-alpha-D-ribose 1-diphosphate + ATP [RHEA:18473]
Step 3 of 9: phosphoribosyl-AMP cyclohydrolase (EC 3.5.4.19); phosphoribosyl-ATP diphosphatase (EC 3.6.1.31). Genes: hisI (SAMN04488023_106165, A0A1H9MVL7)
  1-(5-phospho-beta-D-ribosyl)-5'-AMP + H2O = 1-(5-phospho-beta-D-ribosyl)-5-[(5-phospho-beta-D-ribosylamino)methylideneamino]imidazole-4-carboxamide [RHEA:20049]
  1-(5-phospho-beta-D-ribosyl)-ATP + H2O = 1-(5-phospho-beta-D-ribosyl)-5'-AMP + diphosphate + H(+) [RHEA:22828]
Step 4 of 9: 1-(5-phosphoribosyl)-5-[(5-phosphoribosylamino)methylideneamino]imidazole-4-carboxamide isomerase (EC 5.3.1.16). Genes: hisA (SAMN04488023_106163, A0A1H9MVD4)
  1-(5-phospho-beta-D-ribosyl)-5-[(5-phospho-beta-D-ribosylamino)methylideneamino]imidazole-4-carboxamide = 5-[(5-phospho-1-deoxy-D-ribulos-1-ylimino)methylamino]-1-(5-phospho-beta-D-ribosyl)imidazole-4-carboxamide [RHEA:15469]
Step 5 of 9: imidazole glycerol-phosphate synthase (EC 4.3.2.10). Genes: hisF (SAMN04488023_106164, A0A1H9MVJ8)
  5-[(5-phospho-1-deoxy-D-ribulos-1-ylimino)methylamino]-1-(5-phospho-beta-D-ribosyl)imidazole-4-carboxamide + L-glutamine = D-erythro-1-(imidazol-4-yl)glycerol 3-phosphate + 5-amino-1-(5-phospho-beta-D-ribosyl)imidazole-4-carboxamide + L-glutamate + H(+) [RHEA:24793]
Step 5 of 9: imidazole glycerol-phosphate synthase (EC 4.3.2.10); glutaminase (EC 3.5.1.2). Genes: hisH (SAMN04488023_106162, A0A1H9MUS2)
  5-[(5-phospho-1-deoxy-D-ribulos-1-ylimino)methylamino]-1-(5-phospho-beta-D-ribosyl)imidazole-4-carboxamide + L-glutamine = D-erythro-1-(imidazol-4-yl)glycerol 3-phosphate + 5-amino-1-(5-phospho-beta-D-ribosyl)imidazole-4-carboxamide + L-glutamate + H(+) [RHEA:24793]
  L-glutamine + H2O = L-glutamate + NH4(+) [RHEA:15889]
Step 6 of 9: imidazoleglycerol-phosphate dehydratase (EC 4.2.1.19); histidinol-phosphatase (EC 3.1.3.15). Genes: hisB (SAMN04488023_106160, A0A1H9MUS0)
  D-erythro-1-(imidazol-4-yl)glycerol 3-phosphate = 3-(imidazol-4-yl)-2-oxopropyl phosphate + H2O [RHEA:11040]
  L-histidinol phosphate + H2O = L-histidinol + phosphate [RHEA:14465]
Step 7 of 9: histidinol-phosphate transaminase (EC 2.6.1.9). Genes: hisC (SAMN04488023_106159, A0A1H9MUL1)
  L-histidinol phosphate + 2-oxoglutarate = 3-(imidazol-4-yl)-2-oxopropyl phosphate + L-glutamate [RHEA:23744]
Step 9 of 9: histidinol dehydrogenase (EC 1.1.1.23). Genes: hisD (SAMN04488023_106158, A0A1H9MV24)
  L-histidinol + 2 NAD(+) + H2O = L-histidine + 2 NADH + 3 H(+) [RHEA:20641]

Pathway: L-histidine biosynthesis (amino-acid biosynthesis) in Pedobacter rhizosphaerae.
